Organism: Chondrus crispus
Source: MapMan bin assignment (Mercator4 X4, Ensembl Plants 39)

Component (1):
CHC_T00001334001

Component (1):
CHC_T00003929001

MapMan bin: RNA processing > RNA editing > adenosine deamination > TAD2-TAD3 tRNA adenosine deaminase complex
Identifier: 16.6.1.1
Parent bin: RNA processing > RNA editing > adenosine deamination
Child terms with annotated genes: RNA processing > RNA editing > adenosine deamination > TAD2-TAD3 tRNA adenosine deaminase complex > TAD2 component (1); RNA processing > RNA editing > adenosine deamination > TAD2-TAD3 tRNA adenosine deaminase complex > TAD3 component (1)
